EMBL GEMs Rheinheimera baltica DSM 14885: Exchange and demand reactions
Organism: Rheinheimera baltica DSM 14885
146 reactions.

Boundary reactions, extracellular space, both ways: D-Glucose; H2O; H+; 2-Phosphoglycolate; L-Leucine; 3 Hydroxyphenylacetic acid; 3-Methylbutanoic acid; 4-Hydroxybenzaldehyde; L-Alanine; Chloride; Dextrin; Starch; L-Arabinose; 4-Aminobutanoate; Acetoacetate; Acetaldehyde; Acetate; Phosphate; Adenosine; Ammonium; L-Malate; L-Asparagine; L-Cysteine; D-Alanine; L-Glutamine; Glycine; L-Threonine; L-Arginine; Allantoin; Maltose; Maltotriose; Amylose (n=300 repeat units, alpha-1,4-glc); D Arabinose; Aerobactin minus Fe3; Aerobactin; Fe3+; L-Lysine; Ornithine; L-Aspartate; Potassium; L-Proline; Beta-Alanine; Cellobiose; Methanol; Butanesulfonate; Butyrate (n-C4:0); Benzaldehyde; Benzoate; Calcium; 1,5-Diaminopentane; Catechol; Choline sulfate; Magnesium; Mn2+; Co2+; Zinc; Formate; Cold adapted KDO(2)-lipid (A); Oxalate; CO2; Cu2+; O2; L-Glutamate; Cytidine; Deoxyadenosine; Decanoate (n-C10:0); Deoxycytidine; Dodecanoate (n-C12:0); D-Serine; Deoxyuridine; Hexadecanoate (n-C16:0); Hexadecenoate (n-C16:1); Octadecanoate (n-C18:0); Octadecenoate (n-C18:1); Tetradecanoate (n-C14:0); Ethanol; H2; Fe2+; Enterochelin; Fe-enterobactin; Folate; D-Fructose; L-Fucose; D-Galactose; Reduced glutathione; D-Glucuronate; Glycerol 3-phosphate; D-Glyceraldehyde; Glycine betaine; Glycolate; Glycogen (n=1500 repeat units) (glc alpha 1,4/6 glc); Glycerol; Oxidized glutathione; Hydrogen peroxide; Guanine; Hydrogen sulfide; 4-Hydroxyphenylacetate; Hypoxanthine; Taurine; Isobutyrate; L-Isoleucine; Myo-Inositol; KDO(2)-lipid IV(A); Lactose; L-alanine-L-glutamate; KDO(2)-lipid (A); L-Lactate; Laminaribiose; Laminarin (n=30 repeat units, beta -1,3 glc); Maltoheptaose; D-Mannose 1-phosphate; Molybdate; NMN; Nitrite; N Ribosylnicotinamide C11H15N2O5; Nitrate; Uridine; Undecaprenyl diphosphate galactose-rhamnose-mannose-abequose-acetyl; Octanoate (n-C8:0); Phenylacetic acid; Propionate (n-C3:0); Phenylpropanoate; L-Prolinylglycine; Putrescine; Pyruvate; Sulfate; L-Valine; Raffinose; Spermidine; Salmochelin-S4-Fe-III; Salmochelin-S4; D-Sorbitol; Sulfur; Thymidine; Toluene; Trehalose; Thiosulfate; Tetradecenoate (n-C14:1).
Boundary reactions, cytosol, leaves the system: 2-Octaprenyl-6-hydroxyphenol; 4-Hydroxy-benzyl alcohol; 5'-deoxyribose; Heme O; Lipoate (protein bound); Molybdate; (2R,4S)-2-methyl-2,3,3,4-tetrahydroxytetrahydrofuran; Siroheme.